geranylgeranyl diphosphate biosynthesis

Organism: Zea mays Oh7B
Source: MaizeGDB_E2P2_Oh7B E2P2 pathway table (computationally predicted pathway/genome database)

Identifier: PWY-5120
Synonyms: GGPP biosynthesis
Pathway class: Geranylgeranyl Diphosphate Biosynthesis
Linked pathways: (2E,6E)-farnesyl diphosphate -> trans, trans-farnesyl diphosphate biosynthesis
Evidence in the reference record: computational

Summary (from the reference record of this pathway):
General Information: Geranylgeranyl pyrophosphate (GGPP) is a crucial compound involved in the biosynthesis of a variety of terpenoids including chlorophylls, carotenoids, tocopherols, plastoquinones, and the plant hormones gibberellin and abscisic acid [PMID 12427975]. Moreover, GGPP is also used in posttranslational modifications of proteins (geranylgeranylation) which is important for membrane adhesion as well as the function of some proteins [PMID 11500541, 16183844]. In plants, GGPP is synthesized in two compartments at least: the cytosol and plastids. In both these compartments the formation of GGPP from isopentenyl pyrophosphate (IPP) and dimethylallyl pyrophosphate (DMAPP) is achieved through the same sequence of reactions, but the origin of the IPP and DMAPP differs. In the plastid, these compounds come from the methylerythritol phosphate pathway I whereas in the cytosol, they come from the mevalonate pathway I. The metabolic fate of GGPP also differs in the two compartments. Cytosolic GGPP is primarily used for protein geranylgeranylation whereas plastidic GGPP is used as an input into many important metabolic pathways [PMID 12427975].

Reactions in order:
1. (2E,6E)-farnesyl diphosphate + 3-methylbut-3-en-1-yl diphosphate => geranylgeranyl diphosphate + diphosphate (EC 2.5.1.29; FARNESYLTRANSTRANSFERASE-RXN)
   enzyme: geranylgeranyl diphosphate synthase, encoded by Zm00038ab110060, Zm00038ab158590, Zm00038ab189660, Zm00038ab254890, Zm00038ab303890, Zm00038ab333180, Zm00038ab341560, Zm00038ab350680, Zm00038ab369620

Genes (9): Zm00038ab110060, Zm00038ab158590, Zm00038ab189660, Zm00038ab254890, Zm00038ab303890, Zm00038ab333180, Zm00038ab341560, Zm00038ab350680, Zm00038ab369620
